Organism: Marinobacter profundi. Proteins placed by automatic annotation (unreviewed entries).

Sub-pathway: malonyl-CoA from acetyl-CoA
Step 1 of 1: biotin carboxylase (EC 6.3.4.14). Genes: accC (CLH61_14900, A0A2G1UI74), accC (CLH61_13765, A0A2G1UJ27)
  N(6)-biotinyl-L-lysyl-[protein] + hydrogencarbonate + ATP = N(6)-carboxybiotinyl-L-lysyl-[protein] + ADP + phosphate + H(+) [RHEA:13501]
Step 1 of 1: acetyl-CoA carboxytransferase (EC 2.1.3.15). Genes: accD (CLH61_03370, A0A2G1UNS8), accA (CLH61_01130, A0A2G1UQ75)
  N(6)-carboxybiotinyl-L-lysyl-[protein] + acetyl-CoA = N(6)-biotinyl-L-lysyl-[protein] + malonyl-CoA [RHEA:54728]

Pathway: malonyl-CoA biosynthesis (lipid metabolism) in Marinobacter profundi.
